Organism: Segatella copri DSM 18205. Proteins placed by automatic annotation (unreviewed entries).

Member: 6-carboxytetrahydropterin synthase (EC 4.1.2.50). Genes: PREVCOP_05309 (D1PDL9)
  7,8-dihydroneopterin 3'-triphosphate + H2O = 6-carboxy-5,6,7,8-tetrahydropterin + triphosphate + acetaldehyde + 2 H(+) [RHEA:27966]
Member: 7-cyano-7-deazaguanine synthase (EC 6.3.4.20). Genes: queC (PREVCOP_03740, D1P983)
  7-carboxy-7-carbaguanine + NH4(+) + 2 ATP = 7-cyano-7-carbaguanine + 2 AMP + 2 diphosphate + 2 H(+) [RHEA:27982]

Pathway: 7-cyano-7-deazaguanine biosynthesis (purine metabolism) in Segatella copri DSM 18205.
